Gluconeogenesis in Candidatus Azobacteroides pseudotrichonymphae genomovar. CFP2 CfPt1-2

Genome GCF_000010645.1 (Bacteroidota); 2 of 6 orthologous groups present.

- PpsA, Phosphoenolpyruvate synthase/pyruvate phosphate dikinase (COG0574; EC 2.7.9.1;EC 2.7.9.2): CFPG_RS01950 (WP_012573363.1, 909 aa)
  pyruvate + phosphate + ATP = phosphoenolpyruvate + AMP + diphosphate + H(+); pyruvate + ATP + H2O = phosphoenolpyruvate + AMP + phosphate + 2 H(+)
- PckA, Phosphoenolpyruvate carboxykinase, ATP-dependent (COG1866; EC 4.1.1.49): CFPG_RS03430 (WP_012573616.1, 530 aa)
  oxaloacetate + ATP = phosphoenolpyruvate + ADP + CO2
Not found in this genome: PckG (COG1274), Fbp (COG0158), FbpC (COG3855), SuhB (COG0483)
